# Cysteine and methionine metabolism - Beijerinckia indica
KEGG pathway bid00270
Organism: Beijerinckia indica (Prokaryotes > Bacteria > Alphaproteobacteria > Beijerinckia)
The steps and any description are KEGG's general ones. This genome's genes are matched to them by orthology.
Class: Metabolism > Amino acid metabolism

## Cysteine biosynthesis, serine => cysteine (module M00021, complete in this genome)
Step 1: L-Serine <=> O-Acetyl-L-serine. L-Serine + Acetyl-CoA <=> O-Acetyl-L-serine + CoA (R00586, EC 2.3.1.30). Catalysed by serine O-acetyltransferase: Bind_0211, Bind_0926.
Step 2: O-Acetyl-L-serine + Hydrogen sulfide => L-Cysteine. O-Acetyl-L-serine + Hydrogen sulfide <=> L-Cysteine + Acetate (R00897, EC 2.5.1.47). Catalysed by cysteine synthase: Bind_0213, Bind_1220.

## Methionine biosynthesis, aspartate => homoserine => methionine (module M00017, partly present)
Step 1: L-Aspartate => 4-Phospho-L-aspartate. ATP + L-Aspartate <=> ADP + 4-Phospho-L-aspartate (R00480, EC 2.7.2.4). Catalysed by aspartate kinase: Bind_0891.
Step 2: 4-Phospho-L-aspartate => L-Aspartate 4-semialdehyde. L-Aspartate 4-semialdehyde + Orthophosphate + NADP+ <=> 4-Phospho-L-aspartate + NADPH + H+ (R02291, EC 1.2.1.11). Catalysed by aspartate-semialdehyde dehydrogenase: Bind_1186.
Step 3: L-Aspartate 4-semialdehyde <=> L-Homoserine. L-Homoserine + NAD+ <=> L-Aspartate 4-semialdehyde + NADH + H+ (R01773, EC 1.1.1.3). Catalysed by homoserine dehydrogenase: Bind_1387. Alternatively: L-Homoserine + NADP+ <=> L-Aspartate 4-semialdehyde + NADPH + H+ (R01775, EC 1.1.1.3). Catalysed by homoserine dehydrogenase: Bind_1387.
Step 4: L-Homoserine <=> O-Succinyl-L-homoserine. Succinyl-CoA + L-Homoserine <=> CoA + O-Succinyl-L-homoserine (R01777, EC 2.3.1.46). Catalysed by homoserine O-acetyltransferase/O-succinyltransferase: Bind_0573, Bind_1300.
Step 5: O-Succinyl-L-homoserine => L-Cystathionine. Reaction R03260. No gene is listed for this step.
Step 6: From the product of step 3: L-Homoserine => O-Phospho-L-homoserine. Reaction R01771. No gene is listed for this step.
Step 7: O-Phospho-L-homoserine => L-Cystathionine. Reaction R13363. No gene is listed for this step.
Step 8: L-Cystathionine => L-Homocysteine. L-Cystathionine + H2O <=> L-Homocysteine + Ammonia + Pyruvate (R01286, EC 4.4.1.13). Catalysed by cysteine-S-conjugate beta-lyase: Bind_1604.
Step 9: L-Homocysteine => L-Methionine. 5-Methyltetrahydrofolate + L-Homocysteine <=> Tetrahydrofolate + L-Methionine (R00946, EC 2.1.1.13). Catalysed by 5-methyltetrahydrofolate--homocysteine methyltransferase: Bind_1123.

## Methionine degradation (module M00035, partly present)
Step 1: L-Methionine => S-Adenosyl-L-methionine. Orthophosphate + Diphosphate + S-Adenosyl-L-methionine <=> ATP + L-Methionine + H2O (R00177, EC 2.5.1.6). Catalysed by S-adenosylmethionine synthetase: Bind_1062.
Step 2: S-Adenosyl-L-methionine => S-Adenosyl-L-homocysteine. S-Adenosyl-L-methionine + DNA cytosine <=> S-Adenosyl-L-homocysteine + 5-Methylcytosine in DNA (R04858, EC 2.1.1.37). Catalysed by DNA (cytosine-5)-methyltransferase 1: Bind_0766.
Step 3: S-Adenosyl-L-homocysteine => L-Homocysteine. S-Adenosyl-L-homocysteine + H2O <=> Adenosine + L-Homocysteine (R00192, EC 3.13.2.1). Catalysed by adenosylhomocysteinase: Bind_0589.
Step 4: L-Serine + L-Homocysteine => L-Cystathionine. Reaction R01290. No gene is listed for this step.

## Further reactions
- 5'-Methylthioadenosine => S-Methyl-5-thio-D-ribose 1-phosphate. 5'-Methylthioadenosine + Orthophosphate <=> Adenine + S-Methyl-5-thio-D-ribose 1-phosphate (R01402, EC 2.4.2.28). Catalysed by 5'-methylthioadenosine phosphorylase: Bind_0158; purine-nucleoside/S-methyl-5'-thioadenosine phosphorylase / adenosine deaminase: Bind_3533.
- S-Methyl-5-thio-D-ribose 1-phosphate <=> S-Methyl-5-thio-D-ribulose 1-phosphate (R04420, EC 5.3.1.23). Catalysed by methylthioribose-1-phosphate isomerase: Bind_0665.
- 4-Methylthio-2-oxobutanoic acid => L-Methionine. 4-Methylthio-2-oxobutanoic acid + L-Glutamate <=> L-Methionine + 2-Oxoglutarate (R07396, EC 2.6.1.57). Catalysed by aromatic-amino-acid transaminase: Bind_3600.
- Methanethiol => L-Methionine. O-Acetyl-L-homoserine + Methanethiol <=> L-Methionine + Acetate (R00651, EC 2.5.1.49). Catalysed by O-acetylhomoserine (thiol)-lyase: Bind_0812.
- L-Homoserine => O-Acetyl-L-homoserine. Acetyl-CoA + L-Homoserine <=> CoA + O-Acetyl-L-homoserine (R01776, EC 2.3.1.31). Catalysed by homoserine O-acetyltransferase/O-succinyltransferase: Bind_0573, Bind_1300.
- O-Acetyl-L-homoserine => L-Homocysteine. O-Acetyl-L-homoserine + Hydrogen sulfide <=> L-Homocysteine + Acetate (R01287, EC 2.5.1.49). Catalysed by O-acetylhomoserine (thiol)-lyase: Bind_0812.
- O-Acetyl-L-homoserine => L-Homocysteine. O-Acetyl-L-homoserine + Thiosulfate + Thioredoxin + H+ <=> L-Homocysteine + Sulfite + Thioredoxin disulfide + Acetate (R02026). Catalysed by O-acetylhomoserine (thiol)-lyase: Bind_0812.
- 2-Oxobutanoate <=> (S)-2-Aminobutanoate. (S)-2-Aminobutanoate + 2-Oxoglutarate <=> 2-Oxobutanoate + L-Glutamate (R10991, EC 2.6.1.42). Catalysed by branched-chain amino acid aminotransferase: Bind_3545.
- (S)-2-Aminobutanoate => gamma-L-Glutamyl-L-2-aminobutyrate. ATP + L-Glutamate + (S)-2-Aminobutanoate <=> ADP + Orthophosphate + gamma-L-Glutamyl-L-2-aminobutyrate (R10993, EC 6.3.2.2). Catalysed by glutamate---cysteine ligase: Bind_2251.
- O-Succinyl-L-homoserine => L-Homocysteine. O-Succinyl-L-homoserine + Hydrogen sulfide <=> L-Homocysteine + Succinate (R01288, EC 2.5.1.-). Catalysed by O-succinylhomoserine sulfhydrylase: Bind_1038.
- L-Cysteine <=> Pyruvate. L-Cysteine + H2O <=> Hydrogen sulfide + Pyruvate + Ammonia (R00782, EC 4.4.1.13). Catalysed by cysteine-S-conjugate beta-lyase: Bind_1604.
- 3-Sulfino-L-alanine => 3-Sulfinylpyruvate. 3-Sulfino-L-alanine + 2-Oxoglutarate <=> 3-Sulfinylpyruvate + L-Glutamate (R02619, EC 2.6.1.1). Catalysed by aspartate aminotransferase: Bind_0079.
- Mercaptopyruvate => Pyruvate. Mercaptopyruvate + Thioredoxin <=> Hydrogen sulfide + Pyruvate + Thioredoxin disulfide (R03105, EC 2.8.1.2). Catalysed by thiosulfate/3-mercaptopyruvate sulfurtransferase: Bind_1219.
- L-Cysteine <=> Mercaptopyruvate. L-Cysteine + 2-Oxoglutarate <=> Mercaptopyruvate + Glutamate (R00896, EC 2.6.1.1). Catalysed by aspartate aminotransferase: Bind_0079.
- L-Cysteate <=> 3-Sulfopyruvate. L-Cysteate + 2-Oxoglutarate <=> 3-Sulfopyruvate + L-Glutamate (R02433, EC 2.6.1.1). Catalysed by aspartate aminotransferase: Bind_0079.
- L-Cystine => Thiocysteine. L-Cystine + H2O <=> Pyruvate + Ammonia + Thiocysteine (R02408, EC 4.4.1.13). Catalysed by cysteine-S-conjugate beta-lyase: Bind_1604.
- O-Phospho-L-serine <=> 3-Phosphonooxypyruvate. O-Phospho-L-serine + 2-Oxoglutarate <=> 3-Phosphonooxypyruvate + L-Glutamate (R04173, EC 2.6.1.52). Catalysed by phosphoserine aminotransferase: Bind_1270.
- 3-Phosphonooxypyruvate <=> 3-Phospho-D-glycerate. 3-Phospho-D-glycerate + NAD+ <=> 3-Phosphonooxypyruvate + NADH + H+ (R01513, EC 1.1.1.95). Catalysed by D-3-phosphoglycerate dehydrogenase / 2-oxoglutarate reductase: Bind_1269, Bind_2829.
- O-Phospho-L-serine => L-Cysteine. O-Phospho-L-serine + Hydrogen sulfide <=> L-Cysteine + Orthophosphate (R07274, EC 2.5.1.47). Catalysed by cysteine synthase: Bind_0213, Bind_1220.
- (2R)-3-Sulfolactate <=> 3-Sulfopyruvate. (2R)-3-Sulfolactate + NAD+ <=> 3-Sulfopyruvate + NADH + H+ (R07136, EC 1.1.1.37). Catalysed by malate dehydrogenase: Bind_3604.

## Modules complete in this genome
- Cysteine biosynthesis, serine => cysteine (M00021)
